KDO(2)-lipid A biosynthesis in Pontivivens insulae

Class: Glycolipid biosynthesis. Proteins placed by automatic annotation (unreviewed entries).

Other members. Genes: acpP_1 (POI8812_01466, A0A2R8AAC6), acpP_2 (POI8812_01934, A0A2R8ABM8)
